Urate degradation in Shimia litoralis

Class: Purine metabolism. Proteins placed by automatic annotation (unreviewed entries).

Other members. Genes: puuE (FAP39_11905, A0A4U7N0Z8)
